AGORA 1.03 Melainabacterium MEL.A1: Nucleotide interconversion
Organism: Melainabacterium MEL.A1
48 reactions and 21 genes.

- AMP + ATP ⇌ 2 ADP in the cytosol. Adenylate Kinase (EC 2.7.4.3), encoded by 6666666.50238.peg.1576.
- ATP → 3,5-cyclic AMP(1-) + Diphosphate in the cytosol. Adenylate Cyclase (EC 4.6.1.1), encoded by 6666666.50238.peg.1367 or 6666666.50238.peg.328.
- ADPribose + H2O → AMP + 2 H+ + alpha-D-Ribose 5-phosphate in the cytosol. ADPribose Diphosphatase (EC 3.6.1.13), encoded by 6666666.50238.peg.1204.
- L-aspartate(1-) + GTP + IMP → N6-(1,2-Dicarboxyethyl)-AMP + GDP + 2 H+ + phosphate in the cytosol. Adenylosuccinate Synthase (EC 6.3.4.4), encoded by 6666666.50238.peg.455.
- H2O + adenosine 3,5-bismonophosphate(4-) → AMP + phosphate in the cytosol. 3, 5-Bisphosphate Nucleotidase (EC 3.1.3.7, 3.1.3.97), no gene assigned.
- ATP + Cytidine → ADP + CMP + H+ in the cytosol. ATPcytidine 5-Phosphotransferase (EC 2.7.1.213, 2.7.1.48), encoded by (6666666.50238.peg.345 or 6666666.50238.peg.576) or 6666666.50238.peg.757.
- Cytidine + GTP → CMP + GDP + H+ in the cytosol. cytidine kinase (GTP) (EC 2.7.1.213, 2.7.1.48), encoded by (6666666.50238.peg.345 or 6666666.50238.peg.576) or 6666666.50238.peg.757.
- ATP + dGMP ⇌ ADP + dGDP in the cytosol. Deoxyguanylate Kinase (dGMP:ATP) (EC 2.7.4.12, 2.7.4.13, 2.7.4.8), encoded by 6666666.50238.peg.867.
- ATP + dGDP ⇌ ADP + dGTP in the cytosol. Nucleoside-Diphosphate Kinase (ATP:dGDP) (EC 2.7.4.6), encoded by 6666666.50238.peg.674.
- dGTP + H2O → Deoxyguanosine + triphosphate(5-) in the cytosol. Nucleoside triphosphate tripolyhydrolase (EC 3.1.5.1), encoded by 6666666.50238.peg.1772.
- AMP + triphosphate(5-) ⇌ ADP + Diphosphate in the cytosol. adenylate kinase (Inorganic triphosphate) (EC 2.7.4.3), encoded by 6666666.50238.peg.1576.
- dGTP + UMP ⇌ dGDP + UDP in the cytosol. UMP Kinase (dGTP), no gene assigned.
- ATP + Deoxyuridine → ADP + dUMP + H+ in the cytosol. Deoxyuridine Kinase (ATP:Deoxyuridine) (EC 2.7.1.145, 2.7.1.21), encoded by 6666666.50238.peg.1112.
- Deoxyuridine + phosphate ⇌ 2-Deoxy-D-ribose 1-phosphate + uracil in the cytosol. Deoxyuridine Phosphorylase (EC 2.4.2.1, 2.4.2.2, 2.4.2.3), encoded by 6666666.50238.peg.843.
- ATP + GMP ⇌ ADP + GDP in the cytosol. Guanylate Kinase (GMP:ATP) (EC 2.7.4.8), encoded by 6666666.50238.peg.867.
- ATP + GDP ⇌ ADP + GTP in the cytosol. Nucleoside-Diphosphate Kinase (ATP:GDP) (EC 2.7.4.6), encoded by 6666666.50238.peg.674.
- ATP + UDP ⇌ ADP + UTP in the cytosol. Nucleoside-Diphosphate Kinase (ATP:UDP) (EC 2.7.4.6), encoded by 6666666.50238.peg.674.
- ATP + Ammonium + UTP → ADP + CTP + 2 H+ + phosphate in the cytosol. CTP Synthase (NH3) (EC 6.3.4.2), encoded by 6666666.50238.peg.498.
- ATP + CDP ⇌ ADP + CTP in the cytosol. Nucleoside-Diphosphate Kinase (ATP:CDP) (EC 2.7.4.6), encoded by 6666666.50238.peg.674.
- CTP + Reduced thioredoxin → dCTP + H2O + Oxidized thioredoxin in the cytosol. ribonucleoside-triphosphate reductase (CTP) (EC 1.17.4.2), encoded by 6666666.50238.peg.1002.
- ATP + dCDP ⇌ ADP + dCTP in the cytosol. Nucleoside-Diphosphate Kinase (ATP:dCDP) (EC 2.7.4.6), encoded by 6666666.50238.peg.674.
- dCTP + UMP ⇌ dCDP + UDP in the cytosol. UMP Kinase (dCTP), no gene assigned.
- CTP + UMP ⇌ CDP + UDP in the cytosol. UMP Kinase (CTP), no gene assigned.
- Cytidine + UTP → CMP + H+ + UDP in the cytosol. UTPcytidine 5-phosphotransferase, encoded by (6666666.50238.peg.345 or 6666666.50238.peg.576) or 6666666.50238.peg.757.
- Reduced thioredoxin + UTP → dUTP + H2O + Oxidized thioredoxin in the cytosol. ribonucleoside-triphosphate reductase (UTP) (EC 1.17.4.2), encoded by 6666666.50238.peg.1002.
- ATP + dUDP ⇌ ADP + dUTP in the cytosol. Nucleoside-Diphosphate Kinase (ATP:dUDP) (EC 2.7.4.6), encoded by 6666666.50238.peg.674.
- UMP + UTP ⇌ 2 UDP in the cytosol. UMP Kinase (UTP), no gene assigned.
- ATP + IDP(3-) ⇌ ADP + ITP(3-) in the cytosol. Nucleoside-Diphosphate Kinase (ATP:IDP) (EC 2.7.4.6), encoded by 6666666.50238.peg.674.
- H2O + Xanthosine 5-phosphate → phosphate + xanthosine in the cytosol. 5-Nucleotidase (XMP) (EC 3.1.3.5), encoded by 6666666.50238.peg.29 or 6666666.50238.peg.537.
- phosphate + xanthosine ⇌ alpha-D-Ribose 1-phosphate + Xanthine in the cytosol. Purine-Nucleoside Phosphorylase (Xanthosine) (EC 2.4.2.-, 2.4.2.1), encoded by 6666666.50238.peg.843.
- Adenosine + phosphate ⇌ Adenine + alpha-D-Ribose 1-phosphate in the cytosol. Purine-Nucleoside Phosphorylase (Adenosine) (EC 2.4.2.1), encoded by 6666666.50238.peg.843.
- Adenine + H2O + H+ → Hypoxanthine + Ammonium in the cytosol. adenine deaminase (EC 3.5.4.2), encoded by 6666666.50238.peg.1118.
- dAMP(2-) + H2O → 2-deoxyadenosine + phosphate in the cytosol. 5-Nucleotidase (dAMP) (EC 3.1.3.5, 3.1.3.89), encoded by 6666666.50238.peg.29 or 6666666.50238.peg.537.
- AMP + H2O → Adenosine + phosphate in the cytosol. 5-Nucleotidase (AMP) (EC 3.1.3.5), encoded by 6666666.50238.peg.29 or 6666666.50238.peg.537.
- dGMP + H2O → Deoxyguanosine + phosphate in the cytosol. 5-Nucleotidase (dGMP) (EC 3.1.3.5, 3.1.3.89), encoded by 6666666.50238.peg.29 or 6666666.50238.peg.537.
- GMP + H2O → Guanosine + phosphate in the cytosol. 5-Nucleotidase (GMP) (EC 3.1.3.5), encoded by 6666666.50238.peg.29 or 6666666.50238.peg.537.
- ATP + Reduced thioredoxin → dATP + H2O + Oxidized thioredoxin in the cytosol. ribonucleoside-triphosphate reductase (ATP) (EC 1.17.4.2), encoded by 6666666.50238.peg.1002.
- dATP + GMP ⇌ dADP + GDP in the cytosol. guanylate kinase (GMPdATP) (EC 2.7.4.8), encoded by 6666666.50238.peg.867.
- ATP + dADP ⇌ ADP + dATP in the cytosol. Nucleoside-Diphosphate Kinase (ATP:dADP) (EC 2.7.4.6), encoded by 6666666.50238.peg.674.
- dATP + UMP ⇌ dADP + UDP in the cytosol. UMP Kinase (dATP), no gene assigned.
- ATP + dAMP(2-) ⇌ ADP + dADP in the cytosol. ATP:AMP Phosphotransferase Ec:2.7.4.11, encoded by 6666666.50238.peg.1576.
- GTP + Reduced thioredoxin → dGTP + H2O + Oxidized thioredoxin in the cytosol. ribonucleoside-triphosphate reductase (GTP) (EC 1.17.4.2), encoded by 6666666.50238.peg.1002.
- ATP + Thymidine → ADP + dTMP + H+ in the cytosol. Thymidine Kinase (ATP:Thymidine) (EC 2.7.1.145, 2.7.1.21), encoded by 6666666.50238.peg.1112.
- ATP + dTMP → ADP + dTDP in the cytosol. DTMP Kinase (EC 2.7.4.12, 2.7.4.13, 2.7.4.9), encoded by 6666666.50238.peg.1584 or 6666666.50238.peg.492 or 6666666.50238.peg.493.
- ATP + dTDP ⇌ ADP + dTTP in the cytosol. Nucleoside-Diphosphate Kinase (ATP:dTDP) (EC 2.7.4.6), encoded by 6666666.50238.peg.674.
- dTTP + H2O → dTMP + H+ + Diphosphate in the cytosol. Nucleoside triphosphate pyrophosphorylase (dttp) (EC 3.6.1.19, 3.6.1.9), no gene assigned.
- ATP + UMP ⇌ ADP + UDP in the cytosol. UMP Kinase (EC 2.7.4.14, 2.7.4.22, 2.7.4.4), no gene assigned.
- GTP + UMP ⇌ GDP + UDP in the cytosol. UMP Kinase (GTP), no gene assigned.

Genes: 6666666.50238.peg.1118, 6666666.50238.peg.1576, 6666666.50238.peg.1367, 6666666.50238.peg.328, 6666666.50238.peg.1204, 6666666.50238.peg.455, 6666666.50238.peg.498, 6666666.50238.peg.345, 6666666.50238.peg.576, 6666666.50238.peg.757, 6666666.50238.peg.867, 6666666.50238.peg.1584, 6666666.50238.peg.492, 6666666.50238.peg.493, 6666666.50238.peg.1112, 6666666.50238.peg.843, 6666666.50238.peg.674, 6666666.50238.peg.29, 6666666.50238.peg.537, 6666666.50238.peg.1772, 6666666.50238.peg.1002